Nitrate reduction (assimilation) in Geodermatophilus poikilotrophus

Class: Nitrogen metabolism. Proteins placed by automatic annotation (unreviewed entries).

Member: assimilatory sulfite reductase (ferredoxin) (EC 1.8.7.1). Genes: SAMN04488546_0940 (A0A1I0AUB2)
  hydrogen sulfide + 6 oxidized [2Fe-2S]-[ferredoxin] + 3 H2O = sulfite + 6 reduced [2Fe-2S]-[ferredoxin] + 7 H(+) [RHEA:23132]
